Butanoate metabolism in Edwardsiella tarda FL95 01
Subsystem of AGORA2 Edwardsiella tarda FL95 01, a genome-scale metabolic model of Edwardsiella tarda FL95 01, version 2.01. It holds 4 reactions and 3 genes.

1. Acetyl-CoA:acetoacetyl-CoA transferase, reversible (ACACCTr), EC 2.8.3.8
   Acetoacetyl-CoA + Acetate <=> Acetoacetate + Acetyl-CoA  (cytosol)
   Genes: Edwardsiella_tarda_FL95_01__.RAST.CDS.1387 and Edwardsiella_tarda_FL95_01__.RAST.CDS.1388
   MetaNetX MNXR340

2. Acetyl-CoA:butyrate-CoA transferase, reversible (BUTCTr), EC 2.8.3.8
   Acetate + Butanoyl-CoA <=> Acetyl-CoA + Butyrate  (cytosol)
   Genes: Edwardsiella_tarda_FL95_01__.RAST.CDS.1387 and Edwardsiella_tarda_FL95_01__.RAST.CDS.1388
   MetaNetX MNXR980

3. glutaryl-CoA dehydrogenase (GLUTCOADH2), EC 1.3.8.6
   FAD + glutaryl-CoA(5-) + H+ => crotonoyl-CoA(4-) + CO2 + FADH2  (cytosol)
   MetaNetX MNXR83034

4. succinate-semialdehyde dehydrogenase (NADP), reversible (SSALyr), EC 1.2.1.16
   H2O + NADP+ + Succinic semialdehyde <=> 2 H+ + NADPH + Succinate  (cytosol)
   Genes: Edwardsiella_tarda_FL95_01__.RAST.CDS.2734
   MetaNetX MNXR4910

Genes: Edwardsiella_tarda_FL95_01__.RAST.CDS.1387, Edwardsiella_tarda_FL95_01__.RAST.CDS.1388, Edwardsiella_tarda_FL95_01__.RAST.CDS.2734